Organism: Actinoplanes regularis. Proteins placed by automatic annotation (unreviewed entries).

Sub-pathway: L-histidine from 5-phospho-alpha-D-ribose 1-diphosphate
Step 1 of 9: ATP phosphoribosyltransferase (EC 2.4.2.17). Genes: hisG (SAMN06264365_11573, A0A239EB12)
  1-(5-phospho-beta-D-ribosyl)-ATP + diphosphate = 5-phospho-alpha-D-ribose 1-diphosphate + ATP [RHEA:18473]
Step 2 of 9: phosphoribosyl-ATP diphosphatase (EC 3.6.1.31). Genes: SAMN06264365_11574 (A0A239EBY8)
  1-(5-phospho-beta-D-ribosyl)-ATP + H2O = 1-(5-phospho-beta-D-ribosyl)-5'-AMP + diphosphate + H(+) [RHEA:22828]
Step 3 of 9: phosphoribosyl-AMP cyclohydrolase (EC 3.5.4.19); phosphoribosyl-ATP diphosphatase (EC 3.6.1.31). Genes: hisI (SAMN06264365_102467, A0A238WF74)
  1-(5-phospho-beta-D-ribosyl)-5'-AMP + H2O = 1-(5-phospho-beta-D-ribosyl)-5-[(5-phospho-beta-D-ribosylamino)methylideneamino]imidazole-4-carboxamide [RHEA:20049]
  1-(5-phospho-beta-D-ribosyl)-ATP + H2O = 1-(5-phospho-beta-D-ribosyl)-5'-AMP + diphosphate + H(+) [RHEA:22828]
Step 4 of 9: 1-(5-phosphoribosyl)-5-[(5-phosphoribosylamino)methylideneamino]imidazole-4-carboxamide isomerase (EC 5.3.1.16). Genes: hisA (SAMN06264365_102483, A0A238WG58)
  1-(5-phospho-beta-D-ribosyl)-5-[(5-phospho-beta-D-ribosylamino)methylideneamino]imidazole-4-carboxamide = 5-[(5-phospho-1-deoxy-D-ribulos-1-ylimino)methylamino]-1-(5-phospho-beta-D-ribosyl)imidazole-4-carboxamide [RHEA:15469]
Step 5 of 9: imidazole glycerol-phosphate synthase (EC 4.3.2.10). Genes: hisF (SAMN06264365_102481, A0A238WFG5)
  5-[(5-phospho-1-deoxy-D-ribulos-1-ylimino)methylamino]-1-(5-phospho-beta-D-ribosyl)imidazole-4-carboxamide + L-glutamine = D-erythro-1-(imidazol-4-yl)glycerol 3-phosphate + 5-amino-1-(5-phospho-beta-D-ribosyl)imidazole-4-carboxamide + L-glutamate + H(+) [RHEA:24793]
Step 5 of 9: imidazole glycerol-phosphate synthase (EC 4.3.2.10); glutaminase (EC 3.5.1.2). Genes: hisH (SAMN06264365_102485, A0A238WF82)
  5-[(5-phospho-1-deoxy-D-ribulos-1-ylimino)methylamino]-1-(5-phospho-beta-D-ribosyl)imidazole-4-carboxamide + L-glutamine = D-erythro-1-(imidazol-4-yl)glycerol 3-phosphate + 5-amino-1-(5-phospho-beta-D-ribosyl)imidazole-4-carboxamide + L-glutamate + H(+) [RHEA:24793]
  L-glutamine + H2O = L-glutamate + NH4(+) [RHEA:15889]
Step 6 of 9: imidazoleglycerol-phosphate dehydratase (EC 4.2.1.19). Genes: hisB (SAMN06264365_102486, A0A238WFY0)
  D-erythro-1-(imidazol-4-yl)glycerol 3-phosphate = 3-(imidazol-4-yl)-2-oxopropyl phosphate + H2O [RHEA:11040]
Step 7 of 9: histidinol-phosphate transaminase (EC 2.6.1.9). Genes: hisC (SAMN06264365_102487, A0A238WHV2)
  L-histidinol phosphate + 2-oxoglutarate = 3-(imidazol-4-yl)-2-oxopropyl phosphate + L-glutamate [RHEA:23744]
Step 8 of 9: histidinol-phosphatase (EC 3.1.3.15). Genes: SAMN06264365_101757 (A0A238V5X6)
  L-histidinol phosphate + H2O = L-histidinol + phosphate [RHEA:14465]
Step 9 of 9: histidinol dehydrogenase (EC 1.1.1.23). Genes: hisD (SAMN06264365_102488, A0A238WG01)
  L-histidinol + 2 NAD(+) + H2O = L-histidine + 2 NADH + 3 H(+) [RHEA:20641]

Pathway: L-histidine biosynthesis (amino-acid biosynthesis) in Actinoplanes regularis.
